A KEGG organism pathway
Organism: Dryobates pubescens (Downy woodpecker) (Eukaryotes > Animals > Birds > other Telluraves)
The steps and any description are KEGG's general ones. This genome's genes are matched to them by orthology.

## Genes
CUL4A (104298650): cullin-4A [K10609]
CUL4B (104301193): cullin-4B [K10609]
DDB1 (104299759): DNA damage-binding protein 1 [K10610]
DDB2 (104297431): DNA damage-binding protein 2 isoform X1 [K10140]
XPC (104308097): DNA repair protein complementing XP-C cells [K10838]
RAD23B (104305998): UV excision repair protein RAD23 homolog B [K10839]
ERCC8 (104308841): DNA excision repair protein ERCC-8 isoform X1 [K10570]
ERCC6 (104297720): DNA excision repair protein ERCC-6 [K10841]
UVSSA (104303596): UV-stimulated scaffold protein A [K23720]
POLR2A (104308960): LOW QUALITY PROTEIN: DNA-directed RNA polymerase II subunit RPB1-like [K03006; EC 2.7.7.6]
POLR2B (104298074): DNA-directed RNA polymerase II subunit RPB2 [K03010; EC 2.7.7.6]
POLR2D (104300673): DNA-directed RNA polymerase II subunit RPB4 [K03012]
POLR2E (104300534): DNA-directed RNA polymerases I, II, and III subunit RPABC1 [K03013]
POLR2F (104302098): DNA-directed RNA polymerases I, II, and III subunit RPABC2 [K03014]
POLR2H (104302976): DNA-directed RNA polymerases I, II, and III subunit RPABC3 isoform X1 [K03016]
POLR2K (104298126): DNA-directed RNA polymerases I, II, and III subunit RPABC4 [K03009]
POLR2J (104298375): DNA-directed RNA polymerase II subunit RPB11-a [K03008]
CDK7 (104306693): cyclin-dependent kinase 7 [K02202; EC 2.7.11.22, 2.7.11.23]
MNAT1 (104303134): CDK-activating kinase assembly factor MAT1 isoform X1 [K10842]
CCNH (104310159): cyclin-H [K06634]
ERCC3 (104309822): TFIIH basal transcription factor complex helicase XPB subunit [K10843; EC 5.6.2.4]
GTF2H5 (104306229): general transcription factor IIH subunit 5 [K10845]
GTF2H1 (104299771): general transcription factor IIH subunit 1 [K03141]
GTF2H2C (104301327): general transcription factor IIH subunit 2 [K03142]
GTF2H3 (104308371): general transcription factor IIH subunit 3 isoform X1 [K03143]
ERCC5 (104304500): DNA repair protein complementing XP-G cells-like [K10846]
XPA (104300128): DNA repair protein complementing XP-A cells [K10847]
RPA1 (104302767): LOW QUALITY PROTEIN: replication protein A 70 kDa DNA-binding subunit [K07466]
RPA2 (104310101): replication protein A 32 kDa subunit [K10739]
RPA3 (104303164): replication protein A 14 kDa subunit [K10740]
ERCC4 (104298758): DNA repair endonuclease XPF [K10848; EC 3.1.-.-]
POLD2 (104305276): DNA polymerase delta subunit 2 [K02328]
POLE (104309042): LOW QUALITY PROTEIN: DNA polymerase epsilon catalytic subunit A [K02324; EC 2.7.7.7]
POLE2 (104299344): DNA polymerase epsilon subunit 2 [K02325; EC 2.7.7.7]
POLE3 (104296960): DNA polymerase epsilon subunit 3 [K02326; EC 2.7.7.7]
PCNA (104297806): proliferating cell nuclear antigen [K04802]
RFC1 (104296734): replication factor C subunit 1 [K10754]
RFC2 (104300225): replication factor C subunit 2 [K10755]
RFC4 (104302982): replication factor C subunit 4 [K10755]
RFC3 (104302346): replication factor C subunit 3 [K10756]
RFC5 (104308555): replication factor C subunit 5 [K10756]

Name of this pathway: Nucleotide excision repair - Dryobates pubescens (Downy woodpecker)
KEGG pathway dpub03420
Class: Genetic Information Processing > Replication and repair
